Organism: Uria aalge. Proteins placed by automatic annotation (unreviewed entries).

Sub-pathway: L-glutamate from L-proline
Step 2 of 2: L-glutamate gamma-semialdehyde dehydrogenase (EC 1.2.1.88). Genes: Aldh4a1 (URIAAL_R02791, A0A7L3UIH5)
  L-glutamate 5-semialdehyde + NAD(+) + H2O = L-glutamate + NADH + 2 H(+) [RHEA:30235]

Pathway: L-proline degradation into L-glutamate (amino-acid degradation) in Uria aalge.
